One subsystem of Gut microbiome atlas model msp_0782, a genome-scale metabolic model of Candidatus Gastranaerophilales bacterium MH 37 & HUM 20 / Melainabacteria sp. 35 41 (metagenomic species pangenome msp_0782): 6 reactions.
The model file names no subsystems; reactions are grouped by the subsystem or pathway that their identifiers have in BiGG, VMH, KEGG or MetaCyc, so a group may be only a fragment of its pathway.

- H+ + Indolepyruvate => CO2 + Indoleacetaldehyde in the cytosol. Indol-3-yl-pyruvate carboxy-lyase (EC 4.1.1.43, 4.1.1.74, 4.1.1.28), no gene assigned.
- H2O + NAD + Indoleacetaldehyde => NADH + 2 H+ + Indoleacetate in the cytosol. Indole-3-acetaldehyde:NAD+ oxidoreductase (EC 1.2.1.3), no gene assigned.
- 2 H2O + 3-Indoleacetonitrile <=> NH3 + Indoleacetate in the cytosol. 3-Indoleacetonitrile aminohydrolase (EC 3.5.5.1), no gene assigned.
- S-Adenosyl-L-methionine + N-Acetylserotonin => S-Adenosyl-homocysteine + H+ + Melatonin in the cytosol. S-Adenosyl-L-homocysteine:N-acetylserotonin O-methyltransferase (EC 2.1.1.4), no gene assigned.
- H2O + NAD + 5-Hydroxyindoleacetaldehyde => NADH + 2 H+ + 5-Hydroxyindoleacetate in the cytosol. 5-Hydroxyindoleacetaldehyde:NAD+ oxidoreductase (EC 1.2.1.3), no gene assigned.
- S-Adenosyl-L-methionine + 5-Hydroxyindoleacetate => S-Adenosyl-homocysteine + H+ + 5-Methoxyindoleacetate in the cytosol. S-Adenosyl-L-methionine:N-acetylserotonin O-methyltransferase (EC 2.1.1.4), no gene assigned.

Subsystem: Tryptophan metabolism